Pyruvate fermentation to lactate in Neobacillus notoginsengisoli

Class: Fermentation. Proteins placed by automatic annotation (unreviewed entries).

Sub-pathway: (S)-lactate from pyruvate
Step 1 of 1: L-lactate dehydrogenase (EC 1.1.1.27). Genes: ldh (D1B31_08935, A0A417YV15)
  (S)-lactate + NAD(+) = pyruvate + NADH + H(+) [RHEA:23444]
